Protein glycosylation in Brunnivagina elsteri CCALA 953

Class: Protein modification. Proteins placed by automatic annotation (unreviewed entries).

Other members. Genes: CK510_05935 (A0A2A2TMJ5)
